Organism: Canis lupus familiaris

Receptors in cell-cell communication lists:
IL12RB1: listed by ConnectomeDB2025; inferred from the human pair; PMID 29287995, 7843232
IL12RB2: listed by ConnectomeDB2025; inferred from the human pair; PMID 11086056, 9498755

Ligand: IL12B
Protein name: Interleukin-12 subunit beta